Organism: Tarenaya hassleriana
Source: MapMan bin assignment (PLAZA 5.0)

Genes assigned to this bin (1):
- THA.LOC104818763

MapMan bin: DNA damage response > base excision repair (BER) > flap structure-specific endonuclease (FEN1)
Identifier: 14.5.8
Parent bin: DNA damage response > base excision repair (BER)
